Organism: Photorhabdus australis subsp. thailandensis. Proteins placed by automatic annotation (unreviewed entries).

Sub-pathway: pyridoxal 5'-phosphate from pyridoxal
Step 1 of 1: pyridoxal kinase (EC 2.7.1.35). Genes: pdxY (Ppb6_01817, A0A1C0U4S1)
  pyridoxal + ATP = pyridoxal 5'-phosphate + ADP + H(+) [RHEA:10224]

Sub-pathway: pyridoxal 5'-phosphate from pyridoxine 5'-phosphate
Step 1 of 1: pyridoxal 5'-phosphate synthase (EC 1.4.3.5). Genes: pdxH (Ppb6_01815, A0A1C0U4R4)
  pyridoxine 5'-phosphate + O2 = pyridoxal 5'-phosphate + H2O2 [RHEA:15149]
  pyridoxamine 5'-phosphate + O2 + H2O = pyridoxal 5'-phosphate + H2O2 + NH4(+) [RHEA:15817]

Pathway: pyridoxal 5'-phosphate salvage (cofactor metabolism) in Photorhabdus australis subsp. thailandensis.
